Path2Models BMID000000140329: Methane metabolism
Organism: Listeria welshimeri serovar 6b (strain ATCC 35897 / DSM 20650 / SLCC5334)
25 reactions and 74 genes.
The model assigns no subsystems; reactions are grouped by the KEGG pathway of their KEGG reaction, so a group may be only a fragment of its pathway. Arrows are two-way because the pipeline did not curate directions.

reaction | equation | compartment | EC | gene rule | PMID
D-fructose-1,6-bisphosphate D-glyceraldehyde-3-phosphate-lyase (glycerone-phosphate-forming) | D-fructofuranose 1,6-bisphosphate(4-) <-> D-glyceraldehyde 3-phosphate + glycerone phosphate | intracellular | 4.1.2.13 | lwe0316 or lwe2152 or lwe2153 or MetaCyc_GI5X_332_MONOMER or MetaCyc_GI5X_2208_MONOMER or MetaCyc_GI5X_2209_MONOMER or MetaCyc_GI5X_2582_MONOMER | -
ATP:glycerone phosphotransferase | H(+) + ADP + glycerone phosphate <-> ATP + glycerone | intracellular | 2.7.1.29 | lwe0303 or lwe0304 or lwe0804 or lwe2644 or lwe2645 or MetaCyc_GI5X_319_MONOMER or MetaCyc_GI5X_819_MONOMER or MetaCyc_GI5X_821_MONOMER or MetaCyc_GI5X_320_MONOMER or MetaCyc_GI5X_1883_MONOMER or MetaCyc_GI5X_2727_MONOMER or MetaCyc_GI5X_2728_MONOMER | -
ATP:D-fructose-6-phosphate 1-phosphotransferase | H(+) + D-fructofuranose 1,6-bisphosphate(4-) + ADP <-> ATP + beta-D-fructofuranose 6-phosphate(2-) | intracellular | 2.7.1.11 | lwe1584 or lwe0821 or MetaCyc_GI5X_1606_MONOMER | -
D-Fructose-1,6-bisphosphate 1-phosphohydrolase | H2O + D-fructofuranose 1,6-bisphosphate(4-) <-> beta-D-fructofuranose 6-phosphate(2-) + phosphate | intracellular | 3.1.3.11 | lwe0821 or lwe1584 or MetaCyc_GI5X_838_MONOMER | -
3-Phosphoserine:2-oxoglutarate aminotransferase | 2-oxoglutarate + O-phospho-L-serine <-> 3-phospho-hydroxypyruvate + L-glutamate | intracellular | 2.6.1.52 | lwe2755 or MetaCyc_GI5X_2838_MONOMER | -
3-Phospho-D-glycerate:NAD+ 2-oxidoreductase | H(+) + NADH(2-) + 3-phospho-hydroxypyruvate <-> 3-phospho-D-glycerate + NAD(+) | intracellular | 1.1.1.95 | lwe2754 or MetaCyc_GI5X_366_MONOMER or MetaCyc_GI5X_2837_MONOMER | -
2-Phospho-D-glycerate 2,3-phosphomutase | 3-phospho-D-glycerate <-> 2-phospho-D-glycerate | intracellular | 5.4.2.1, 5.4.2.4 | lwe0238 or lwe0473 or lwe0522 or lwe0523 or lwe0892 or lwe1260 or lwe2222 or lwe2404 or MetaCyc_GI5X_912_MONOMER or MetaCyc_GI5X_1282_MONOMER or MetaCyc_GI5X_254_MONOMER or MetaCyc_GI5X_489_MONOMER or MetaCyc_GI5X_538_MONOMER or MetaCyc_GI5X_539_MONOMER or MetaCyc_GI5X_2278_MONOMER or MetaCyc_GI5X_2479_MONOMER | -
2-phospho-D-glycerate hydro-lyase (phosphoenolpyruvate-forming) | H2O + phosphoenolpyruvate <-> 2-phospho-D-glycerate | intracellular | 4.2.1.11 | lwe2403 or MetaCyc_GI5X_2478_MONOMER | -
ATP:(R)-glycerate 2-phosphotransferase | H(+) + 2-phospho-D-glycerate + ADP <-> D-glycerate + ATP | intracellular | 2.7.1.165, 2.7.1.31 | MetaCyc_GI5X_2845_MONOMER | -
Formate:NAD+ oxidoreductase | formate + NAD(+) <-> NADH(2-) + CO(2) | intracellular | 1.2.1.2 | lwe2536 or MetaCyc_GI5X_2612_MONOMER | -
pyruvate:ferredoxin 2-oxidoreductase (CoA-acetylating) | H(+) + CO(2) + reduced ferredoxin + acetyl-CoA(4-) <-> CoA + oxidized ferredoxin + pyruvate | intracellular | 1.2.7.-, 1.2.7.1 | lwe1028 or lwe1029 or lwe1030 or lwe1031 or lwe1386 or lwe1422 or lwe1943 or lwe0820 or MetaCyc_GI5X_837_MONOMER | -
ATP:pyruvate,water phosphotransferase | H2O + pyruvate + ATP <-> 2 H(+) + AMP + phosphoenolpyruvate + phosphate | intracellular | 2.7.9.2 | lwe1583 or MetaCyc_GI5X_1936_MONOMER | -
formate:NADP+ oxidoreductase | formate + NADP(+) <-> CO(2) + NADPH | intracellular | 1.2.1.2, 1.2.1.43 | lwe2536 | -
methanol:NAD+ oxidoreductase | H(+) + NADH(2-) + formaldehyde <-> methanol + NAD(+) | intracellular | 1.1.1.244 | lwe2731 | -
Methanol:oxygen oxidereductase | hydrogen peroxide + formaldehyde <-> methanol + dioxygen | intracellular | 1.1.3.13 | lwe2731 | -
methanol:ferricytochrome-c oxidoreductase | 2 H(+) + 2 ferrocytochrome c + formaldehyde <-> methanol + 2 ferricytochrome c | intracellular | 1.1.2.7 | lwe2731 | -
(S)-malate:NAD+ oxidoreductase | H(+) + NADH(2-) + oxaloacetate <-> NAD(+) + (S)-malate | intracellular | 1.1.1.299, 1.1.1.37, 1.1.1.38 | MetaCyc_GI5X_173_MONOMER | -
acetyl-CoA:phosphate acetyltransferase | CoA + acetyl phosphate(2-) <-> acetyl-CoA(4-) + phosphate | intracellular | 2.3.1.8 | lwe2124 or MetaCyc_GI5X_2175_MONOMER | -
Acetate:CoA ligase (AMP-forming) | diphosphate(3-) + AMP + acetyl-CoA(4-) <-> CoA + acetate + ATP | intracellular | 6.2.1.1 | lwe2672 or MetaCyc_GI5X_2755_MONOMER | -
ATP:acetate phosphotransferase | acetyl phosphate(2-) + ADP <-> acetate + ATP | intracellular | 2.7.2.1, 2.7.2.15 | lwe1126 or lwe1594 or MetaCyc_GI5X_1147_MONOMER or MetaCyc_GI5X_1616_MONOMER | -
S-(hydroxymethyl)glutathione synthase | formaldehyde + glutathione <-> S-(hydroxymethyl)glutathione(1-) | intracellular | 4.4.1.22 | - | -
O-phospho-L-serine phosphohydrolase | H2O + O-phospho-L-serine <-> L-serine + phosphate | intracellular | 3.1.3.2, 3.1.3.26, 3.1.3.3, 3.1.3.8 | - | -
5,10-Methylenetetrahydrofolate:glycine hydroxymethyltransferase | (6R)-5,10-methylenetetrahydrofolate + H2O + glycine <-> L-serine + (6S)-5,6,7,8-tetrahydrofolate | intracellular | 2.1.2.1 | lwe2488 or lwe1363 or MetaCyc_GI5X_300_MONOMER or MetaCyc_GI5X_2564_MONOMER | -
5,10-methylenetetrahydromethanopterin:glycine hydroxymethyltransferase | H2O + glycine + 5,10-methylenetetrahydromethanopterin(3-) <-> L-serine + 5,6,7,8-tetrahydromethanopterin(3-) | intracellular | 2.1.2.-, 2.1.2.1 | lwe2488 | -
L-Serine:glyoxylate aminotransferase | L-serine + glyoxylate <-> glycine + 3-hydroxypyruvate | intracellular | 2.6.1.45 | lwe2488 | -

Genes: lwe0316, lwe2152, lwe2153, MetaCyc_GI5X_332_MONOMER, MetaCyc_GI5X_2208_MONOMER, MetaCyc_GI5X_2209_MONOMER, MetaCyc_GI5X_2582_MONOMER, lwe2403, MetaCyc_GI5X_2478_MONOMER, lwe0238, lwe0473, lwe0522, lwe0523, lwe0892, lwe1260, lwe2222, lwe2404, MetaCyc_GI5X_912_MONOMER, MetaCyc_GI5X_1282_MONOMER, MetaCyc_GI5X_254_MONOMER, MetaCyc_GI5X_489_MONOMER, MetaCyc_GI5X_538_MONOMER, MetaCyc_GI5X_539_MONOMER, MetaCyc_GI5X_2278_MONOMER, MetaCyc_GI5X_2479_MONOMER, lwe1584, lwe0821, MetaCyc_GI5X_1606_MONOMER, MetaCyc_GI5X_838_MONOMER, lwe2672, MetaCyc_GI5X_2755_MONOMER, lwe2754, MetaCyc_GI5X_366_MONOMER, MetaCyc_GI5X_2837_MONOMER, lwe2755, MetaCyc_GI5X_2838_MONOMER, lwe2488, lwe1363, MetaCyc_GI5X_300_MONOMER, MetaCyc_GI5X_2564_MONOMER, lwe2124, MetaCyc_GI5X_2175_MONOMER, lwe1126, lwe1594, MetaCyc_GI5X_1147_MONOMER, MetaCyc_GI5X_1616_MONOMER, lwe0303, lwe0304, lwe0804, lwe2644, lwe2645, MetaCyc_GI5X_319_MONOMER, MetaCyc_GI5X_819_MONOMER, MetaCyc_GI5X_821_MONOMER, MetaCyc_GI5X_320_MONOMER, MetaCyc_GI5X_1883_MONOMER, MetaCyc_GI5X_2727_MONOMER, MetaCyc_GI5X_2728_MONOMER, lwe2536, MetaCyc_GI5X_2612_MONOMER, lwe2731, lwe1028, lwe1029, lwe1030, lwe1031, lwe1386, lwe1422, lwe1943, lwe0820, MetaCyc_GI5X_837_MONOMER, lwe1583, MetaCyc_GI5X_1936_MONOMER, MetaCyc_GI5X_173_MONOMER, MetaCyc_GI5X_2845_MONOMER